Organism: Nonomuraea maritima. Proteins placed by automatic annotation (unreviewed entries).

Sub-pathway: IMP from hypoxanthine
Step 1 of 1: hypoxanthine phosphoribosyltransferase (EC 2.4.2.8). Genes: SAMN05421874_110183 (A0A1G9E8Z2)
  GMP + diphosphate = guanine + 5-phospho-alpha-D-ribose 1-diphosphate [RHEA:25424]
  IMP + diphosphate = hypoxanthine + 5-phospho-alpha-D-ribose 1-diphosphate [RHEA:17973]

Pathway: IMP biosynthesis via salvage pathway (purine metabolism) in Nonomuraea maritima.
